Organism: Rhodoplanes serenus. Proteins placed by automatic annotation (unreviewed entries).

Sub-pathway: 2-hydroxy-3-oxosuccinate from L-tartrate
Step 1 of 1: tartrate dehydrogenase (EC 1.1.1.93); D-malate dehydrogenase (decarboxylating) (EC 1.1.1.83); tartrate decarboxylase (EC 4.1.1.73). Genes: dmlA (RHODGE_RHODGE_01515, A0A3S4FBS4)
  (2R,3S)-tartrate + NAD(+) = 2-hydroxy-3-oxosuccinate + NADH + H(+) [RHEA:16457]
  tartrate + NAD(+) = 2-hydroxy-3-oxosuccinate + NADH + H(+) [RHEA:18853]
  (2R,3R)-tartrate + NAD(+) = 2-hydroxy-3-oxosuccinate + NADH + H(+) [RHEA:15209]
  (R)-malate + NAD(+) = pyruvate + CO2 + NADH [RHEA:18365]
  (2R,3R)-tartrate + H(+) = (R)-glycerate + CO2 [RHEA:13317]
Step 1 of 1: tartrate dehydrogenase (EC 1.1.1.93); tartrate decarboxylase (EC 4.1.1.73); D-malate dehydrogenase (decarboxylating) (EC 1.1.1.83). Genes: ttuC' (RHODGE_RHODGE_03416, A0A3S4CIR2)
  tartrate + NAD(+) = 2-hydroxy-3-oxosuccinate + NADH + H(+) [RHEA:18853]
  (2R,3R)-tartrate + NAD(+) = 2-hydroxy-3-oxosuccinate + NADH + H(+) [RHEA:15209]
  (2R,3R)-tartrate + H(+) = (R)-glycerate + CO2 [RHEA:13317]
  (2R,3S)-tartrate + NAD(+) = 2-hydroxy-3-oxosuccinate + NADH + H(+) [RHEA:16457]
  (R)-malate + NAD(+) = pyruvate + CO2 + NADH [RHEA:18365]

Pathway: tartrate degradation (carbohydrate acid metabolism) in Rhodoplanes serenus.
